# DNA replication - Deinococcus aquaticus
KEGG pathway daqu03030
Organism: Deinococcus aquaticus (Prokaryotes > Bacteria > Deinococcota > Deinococcus)
The steps and any description are KEGG's general ones. This genome's genes are matched to them by orthology.
Class: Genetic Information Processing > Replication and repair

Genes:
  M8445_00835: 3'-5' exonuclease [K02342; EC 2.7.7.7]
  dnaE (M8445_04245): DNA polymerase III subunit alpha [K02337; EC 2.7.7.7]
  dnaX (M8445_03790): DNA polymerase III subunit gamma/tau [K02343; EC 2.7.7.7]
  M8445_06010: DNA polymerase III [K02341; EC 2.7.7.7]
  holA (M8445_13515): DNA polymerase III subunit delta [K02340; EC 2.7.7.7]
  dnaN (M8445_05035): DNA polymerase III subunit beta [K02338; EC 2.7.7.7]
  dnaB (M8445_07355): replicative DNA helicase [K02314; EC 5.6.2.3]
  dnaG (M8445_08035): DNA primase [K02316; EC 2.7.7.101]
  M8445_05090: single-stranded DNA-binding protein [K03111]
  rnhA (M8445_08530): ribonuclease HI [K03469; EC 3.1.26.4]
  M8445_13195: ribonuclease HII [K03470; EC 3.1.26.4]
  polA (M8445_11230): DNA polymerase I [K02335; EC 2.7.7.7]
  ligA (M8445_13335): NAD-dependent DNA ligase LigA [K01972; EC 6.5.1.2]
